One subsystem of Path2Models BMID000000142642, a genome-scale metabolic model of Methylocystis sp. (strain SC2): 14 reactions and 12 genes.
The model assigns no subsystems; reactions are grouped by the KEGG pathway of their KEGG reaction, so a group may be only a fragment of its pathway. Arrows are two-way because the pipeline did not curate directions.

- alpha-D-glucose 6-phosphate(2-) ⇌ alpha-D-glucose 1-phosphate(2-) in the intracellular. alpha-D-Glucose 1-phosphate 1,6-phosphomutase (EC 5.4.2.10, 5.4.2.2, 5.4.2.5, 5.4.2.6, 5.4.2.8), encoded by BN69_2936 or BN69_3458.
- H(+) + diphosphate(3-) + UDP-D-glucose(2-) ⇌ H(+) + UTP (3-) + alpha-D-glucose 1-phosphate(2-) in the intracellular. UTP:alpha-D-glucose-1-phosphate uridylyltransferase (EC 2.7.7.9), encoded by BN69_1090.
- alpha-D-galactose 1-phosphate(2-) + UDP-D-glucose(2-) ⇌ alpha-D-glucose 1-phosphate(2-) + UDP-alpha-D-galactose in the intracellular. UDP-glucose:alpha-D-galactose-1-phosphate uridylyltransferase (EC 2.7.7.12), encoded by BN69_1233.
- UDP-D-glucose(2-) ⇌ UDP-alpha-D-galactose in the intracellular. UDP-glucose 4-epimerase (EC 5.1.3.2), encoded by BN69_1091 or BN69_2080 or BN69_3018.
- H(+) + diphosphate(3-) + UDP-alpha-D-galactose ⇌ H(+) + UTP (3-) + alpha-D-galactose 1-phosphate(2-) in the intracellular. UTP:alpha-D-galactose-1-phosphate uridylyltransferase (EC 2.7.7.10), encoded by BN69_1233.
- H(+) + alpha-D-galactose 1-phosphate(2-) + ADP ⇌ ATP + D-galactopyranose in the intracellular. ATP:D-galactose 1-phosphotransferase (EC 2.7.1.6), encoded by BN69_1234.
- H2O + galactan ⇌ galactan + D-galactopyranose in the intracellular. Galactan galactohydrolase (EC 3.2.1.23), encoded by BN69_1235.
- 2 H(+) + D-tagatose 1,6-bisphosphate + UDP ⇌ UTP (3-) + D-tagatofuranose 6-phosphate(2-) in the intracellular. UTP:D-Tagatose 6-phosphate 1-phosphotransferase (EC 2.7.1.11), encoded by BN69_0769.
- H(+) + D-tagatose 1,6-bisphosphate + ADP ⇌ ATP + D-tagatofuranose 6-phosphate(2-) in the intracellular. ATP:D-tagatose-6-phosphate 1-phosphotransferase (EC 2.7.1.11, 2.7.1.144, 2.7.1.145, 2.7.1.56), encoded by BN69_0769.
- 2 H(+) + D-tagatose 1,6-bisphosphate + CDP ⇌ CTP(3-) + D-tagatofuranose 6-phosphate(2-) in the intracellular. CTP:D-Tagatose 6-phosphate 1-phosphotransferase (EC 2.7.1.11), encoded by BN69_0769.
- 2 H(+) + D-tagatose 1,6-bisphosphate + IDP ⇌ ITP(3-) + D-tagatofuranose 6-phosphate(2-) in the intracellular. ITP:D-Tagatose 6-phosphate 1-phosphotransferase (EC 2.7.1.11), encoded by BN69_0769.
- H(+) + alpha-D-glucose 6-phosphate(2-) + ADP ⇌ ATP + alpha-D-glucose in the intracellular. ATP:alpha-D-glucose 6-phosphotransferase (EC 2.7.1.1, 2.7.1.2), encoded by BN69_1880.
- H2O + alpha-D-glucose 6-phosphate(2-) ⇌ phosphate + alpha-D-glucose in the intracellular. alpha-D-Glucose 6-phosphate phosphohydrolase (EC 3.1.3.9), encoded by BN69_1880.
- sucrose + H2O ⇌ beta-D-fructofuranose + D-glucopyranose in the intracellular. sucrose glucohydrolase (EC 3.2.1.10, 3.2.1.20, 3.2.1.26, 3.2.1.48), encoded by BN69_1883.

Subsystem: Galactose metabolism